Cep85
Organism: Mus musculus (translated from human by orthology)
Identifier: Q8BMK0
Protein name: Centrosomal protein of 85 kDa

Regulation collected from pathway and interaction resources:
1. Plk1 (Serine/threonine-protein kinase PLK1) activates Cep85 [SIGNOR; PMID 30611117]
2. Ar (Androgen receptor) regulates transcription of Cep85 [HTRIdb; PMID 20610535]
3. E2f4 (Transcription factor E2F4) regulates transcription of Cep85 [JASPAR, PAZAR, DoRothEA confidence C; PMID 21247883]
4. Foxp3 (Forkhead box protein P3) regulates transcription of Cep85 [HTRIdb; PMID 20554955]
5. Trim28 (Transcription intermediary factor 1-beta) regulates transcription of Cep85 [PAZAR; PMID 17542650]